superoxide radicals degradation

Organism: Dokdonia sp. MED134
Source: GCF_000152925Cyc (gene list; steps from MetaCyc) (computationally predicted pathway/genome database)

Steps:
1. 2 superoxide + 2 H+ => hydrogen peroxide + dioxygen (EC 1.15.1.1; SUPEROX-DISMUT-RXN; location: periplasm (sensu Gram-negative Bacteria), cytosol)
2. 2 hydrogen peroxide => 2 H2O + dioxygen (EC 1.11.1.6, 1.11.1.21; CATAL-RXN; location: periplasm (sensu Gram-negative Bacteria), cytosol)

Genes (2): MED134_RS08980, MED134_RS08125

Identifier: DETOX1-PWY
Synonyms: removal of superoxide radicals
Pathway class: Reactive Oxygen Species Degradation
Part of: reactive oxygen species degradation
Expected taxonomic range: Eukaryota; Bacteria
References: PMID 11997379, 16126858, 8819328, 1731963, 7953568, 9765550, 9214587, 2263641, 12232134, 8668130

Summary (from the reference record of this pathway):
General Background

All organisms living in an aerobic environment are exposed to reactive oxygen species (ROS) that are formed through metabolic processes and various environmental stresses such as drought, air pollutants, UV light and high light intensities, chilling temperatures and external chemicals [PMID 11997379]. For example, active oxygen species are produced during the β-oxidation of fatty acids or as a result of photorespiration in photosynthetic organisms [PMID 8819328]. ROS such as superoxide and hydroxyl radicals as well as hydrogen peroxide can cause significant damage to proteins, nucleic acids and cell organelles.

Most of the aerobic organisms have developed defense systems to face oxidative stress and to scavenge oxidative radicals in the form of enzymes that can detoxify ROS, such as superoxide dismutase (SOD) and hydroperoxidase (CAT) [Beyer87]. For example, Arabidopsis thaliana, a member of the mustard family (oilseed plants), stores energy reserves preliminary as lipids that undergo β-oxidation during germination. The hydrogen peroxide that is produced during this metabolic process is detoxified by catalase. Another form of ROS, superoxide radicals, are by-products of aerobic electron transfer chains, and are disposed of by the action of superoxide dismutase. Since ROS can be found in any compartment of the eukaryotic cell, organisms have developed small gene families encoding for several SOD and CAT enzymes that operate in the various cell compartments [PMID 9765550, 9214587].

About This Pathway

SODs represent the first line of defense against ROS, converting superoxide radicals to hydrogen peroxide and water. SODs are differentiated with regard to their metal cofactor. There are iron-dependent, manganese-dependent and copper/zinc-dependent SODs, which differ not only in their metal cofactor but also in their subcellular location. In plants, FeSODs are located in chloroplasts and are regarded the most ancient SOD group. MnSODs are found in the mitochondrion and the peroxisome and are structurally very similar to FeSODs. The last group, the Cu-ZnSODs operates in chloroplasts, the cytosol and even the extracellular space. They are structurally very different from the other two SOD groups because of the different electrical properties of copper in comparison to iron or manganese, which resulted in a major structural change in the protein [PMID 11997379].

To date seven SODs have been identified in Arabidopsis thaliana, three of them iron-dependent, three having copper as metal cofactor and one manganese-dependent SOD [PMID 1731963, 2263641, 9765550]. It has been demonstrated that a copper-chaperone (AtCCS, At1g12520) is crucial for the activation of all three Cu/Zn-dependent SODs in this organism. The SOD holoenzyme usually constitutes either a homodimer or a homotetramer. However, the exact composition of the SODs in Arabidopsis is currently not known and remains to be verified (here displayed as polypeptides).

Catalase is second in the defense line against active oxygen, converting hydrogen peroxide into water and oxygen. Three genes encoding subunits of catalase and at least 6 catalase isoenzymes have been identified in Arabidopsis so far [PMID 12232134, 9214587, 8819328, 8668130]. Besides their implication in detoxifying ROS, catalases are thought to play a role in the signal transduction pathway in plants leading to the development of SAR (systemic aquired resistance) [PMID 7953568]. The functional protein of catalase is a tetramer but the question whether it exists as homo- or heterotetramer of different subunits remains to be investigated.
